NAD(+) biosynthesis in Drosophila guanche

Class: Cofactor biosynthesis. Proteins placed by automatic annotation (unreviewed entries).

Sub-pathway: nicotinate D-ribonucleotide from nicotinate
Step 1 of 1: nicotinate phosphoribosyltransferase (EC 6.3.4.21). Genes: DGUA_6G011719 (A0A3B0K661)
  5-phospho-alpha-D-ribose 1-diphosphate + nicotinate + ATP + H2O = nicotinate beta-D-ribonucleotide + ADP + phosphate + diphosphate [RHEA:36163]

Sub-pathway: deamido-NAD(+) from nicotinate D-ribonucleotide
Step 1 of 1: nicotinate-nucleotide adenylyltransferase (EC 2.7.7.18); nicotinamide-nucleotide adenylyltransferase (EC 2.7.7.1). Genes: DGUA_6G005217 (A0A3B0K3Y4)
  nicotinate beta-D-ribonucleotide + ATP + H(+) = deamido-NAD(+) + diphosphate [RHEA:22860]
  beta-nicotinamide D-ribonucleotide + ATP + H(+) = diphosphate + NAD(+) [RHEA:21360]

Sub-pathway: NAD(+) from deamido-NAD(+) (L-Gln route)
Step 1 of 1: NAD(+) synthase (glutamine-hydrolyzing) (EC 6.3.5.1). Genes: DGUA_6G010672 (A0A3B0JXK5)
  deamido-NAD(+) + L-glutamine + ATP + H2O = L-glutamate + AMP + diphosphate + NAD(+) + H(+) [RHEA:24384]

Sub-pathway: quinolinate from L-kynurenine
Step 1 of 3: kynurenine 3-monooxygenase (EC 1.14.13.9). Genes: cn (DGUA_6G001975, A0A3B0JNY3)
  L-kynurenine + NADPH + O2 + H(+) = 3-hydroxy-L-kynurenine + NADP(+) + H2O [RHEA:20545]
